augustus_masked-scaffold2782-abinit-gene-2.8 targets (part 1 of 4)
Eragrostis tef, PlantRegMap

Method: promoter motif matches that lie in conserved elements or pass the FunTFBS conservation filter

Targets with a functional binding site (FunTFBS) (364):
augustus_masked-scaffold1007-abinit-gene-1.4, augustus_masked-scaffold10291-abinit-gene-0.1, augustus_masked-scaffold10898-abinit-gene-0.7, augustus_masked-scaffold1156-abinit-gene-2.11, augustus_masked-scaffold11605-abinit-gene-0.6, augustus_masked-scaffold1236-abinit-gene-0.3, augustus_masked-scaffold1302-abinit-gene-0.4, augustus_masked-scaffold1663-abinit-gene-0.0, augustus_masked-scaffold1667-abinit-gene-0.1, augustus_masked-scaffold1740-abinit-gene-0.2, augustus_masked-scaffold1822-abinit-gene-1.1, augustus_masked-scaffold1839-abinit-gene-0.3, augustus_masked-scaffold2124-abinit-gene-0.9, augustus_masked-scaffold225-abinit-gene-0.0, augustus_masked-scaffold2256-abinit-gene-0.0, augustus_masked-scaffold2477-abinit-gene-1.8, augustus_masked-scaffold2754-abinit-gene-1.3, augustus_masked-scaffold3074-abinit-gene-0.9, augustus_masked-scaffold3116-abinit-gene-2.7, augustus_masked-scaffold3430-abinit-gene-1.6, augustus_masked-scaffold3820-abinit-gene-0.11, augustus_masked-scaffold3921-abinit-gene-0.4, augustus_masked-scaffold405-abinit-gene-0.3, augustus_masked-scaffold4239-abinit-gene-0.5, augustus_masked-scaffold4598-abinit-gene-0.2,
augustus_masked-scaffold4703-abinit-gene-1.15, augustus_masked-scaffold494-abinit-gene-1.2, augustus_masked-scaffold4952-abinit-gene-0.3, augustus_masked-scaffold5218-abinit-gene-0.6, augustus_masked-scaffold5482-abinit-gene-1.0, augustus_masked-scaffold5638-abinit-gene-0.11, augustus_masked-scaffold598-abinit-gene-0.9, augustus_masked-scaffold6015-abinit-gene-0.4, augustus_masked-scaffold603-abinit-gene-1.5, augustus_masked-scaffold616-abinit-gene-3.3, augustus_masked-scaffold624-abinit-gene-0.4, augustus_masked-scaffold6535-abinit-gene-0.6, augustus_masked-scaffold6969-abinit-gene-1.0, augustus_masked-scaffold7631-abinit-gene-1.2, augustus_masked-scaffold8674-abinit-gene-0.4, augustus_masked-scaffold9560-abinit-gene-0.7, maker-scaffold1001-augustus-gene-0.32, maker-scaffold1007-augustus-gene-0.43, maker-scaffold10080-augustus-gene-0.41, maker-scaffold10161-augustus-gene-0.32, maker-scaffold10208-augustus-gene-0.37, maker-scaffold10208-augustus-gene-0.39, maker-scaffold10341-augustus-gene-0.11, maker-scaffold1052-snap-gene-1.57, maker-scaffold10559-snap-gene-0.37,
maker-scaffold10560-snap-gene-0.35, maker-scaffold10630-augustus-gene-0.36, maker-scaffold10630-augustus-gene-0.37, maker-scaffold1083-snap-gene-2.31, maker-scaffold1098-augustus-gene-2.47, maker-scaffold1104-snap-gene-1.40, maker-scaffold1109-augustus-gene-1.43, maker-scaffold1113-snap-gene-0.34, maker-scaffold1118-augustus-gene-2.30, maker-scaffold11212-snap-gene-0.29, maker-scaffold1125-augustus-gene-0.28, maker-scaffold11367-snap-gene-0.51, maker-scaffold11484-snap-gene-0.7, maker-scaffold11516-snap-gene-0.16, maker-scaffold11639-augustus-gene-0.46, maker-scaffold11799-augustus-gene-0.12, maker-scaffold12256-augustus-gene-0.6, maker-scaffold1237-snap-gene-0.11, maker-scaffold1261-snap-gene-0.31, maker-scaffold12628-snap-gene-0.24, maker-scaffold1297-augustus-gene-0.43, maker-scaffold1346-augustus-gene-1.45, maker-scaffold1376-augustus-gene-1.33, maker-scaffold13854-snap-gene-0.14, maker-scaffold1407-augustus-gene-1.34,
maker-scaffold1433-augustus-gene-1.43, maker-scaffold14459-snap-gene-0.8, maker-scaffold1464-snap-gene-0.56, maker-scaffold1489-augustus-gene-0.32, maker-scaffold1490-augustus-gene-1.42, maker-scaffold1505-augustus-gene-0.11, maker-scaffold15305-augustus-gene-0.9, maker-scaffold15458-augustus-gene-0.10, maker-scaffold15654-snap-gene-0.4, maker-scaffold15925-snap-gene-0.8, maker-scaffold1617-snap-gene-0.45, maker-scaffold1669-snap-gene-1.26, maker-scaffold1697-snap-gene-0.37, maker-scaffold1701-augustus-gene-2.32, maker-scaffold1726-augustus-gene-0.24, maker-scaffold174-augustus-gene-0.28, maker-scaffold1750-augustus-gene-2.29, maker-scaffold1768-snap-gene-0.28, maker-scaffold18-snap-gene-0.28, maker-scaffold18010-augustus-gene-0.4, maker-scaffold18010-snap-gene-0.5, maker-scaffold1802-augustus-gene-0.35, maker-scaffold18164-snap-gene-0.9, maker-scaffold1820-snap-gene-0.45, maker-scaffold1823-augustus-gene-1.23,
maker-scaffold1850-snap-gene-1.47, maker-scaffold1915-augustus-gene-0.29, maker-scaffold1930-snap-gene-0.18, maker-scaffold1940-augustus-gene-1.16, maker-scaffold1946-augustus-gene-1.58, maker-scaffold1972-snap-gene-0.39, maker-scaffold1976-snap-gene-1.34, maker-scaffold1979-augustus-gene-1.23, maker-scaffold1981-augustus-gene-0.31, maker-scaffold1992-augustus-gene-0.24, maker-scaffold1994-snap-gene-0.40, maker-scaffold1996-snap-gene-2.42, maker-scaffold2013-augustus-gene-0.16, maker-scaffold2013-augustus-gene-0.17, maker-scaffold2019-augustus-gene-1.16, maker-scaffold2045-augustus-gene-1.30, maker-scaffold20465-augustus-gene-0.8, maker-scaffold2056-augustus-gene-0.33, maker-scaffold2085-snap-gene-1.39, maker-scaffold2107-snap-gene-0.29, maker-scaffold2118-augustus-gene-0.24, maker-scaffold2138-snap-gene-1.32, maker-scaffold2224-augustus-gene-0.33, maker-scaffold2267-augustus-gene-0.26, maker-scaffold2267-augustus-gene-1.23,
maker-scaffold2301-snap-gene-2.53, maker-scaffold2307-snap-gene-1.50, maker-scaffold231-augustus-gene-1.34, maker-scaffold231-augustus-gene-2.40, maker-scaffold2345-augustus-gene-2.39, maker-scaffold2348-snap-gene-0.20, maker-scaffold236-augustus-gene-0.11, maker-scaffold2368-snap-gene-0.43, maker-scaffold2368-snap-gene-2.17, maker-scaffold2378-snap-gene-0.22, maker-scaffold2400-snap-gene-1.45, maker-scaffold2403-snap-gene-0.50, maker-scaffold2428-augustus-gene-1.28, maker-scaffold2464-augustus-gene-0.27, maker-scaffold2476-augustus-gene-1.29, maker-scaffold2485-augustus-gene-0.38, maker-scaffold2488-snap-gene-1.13, maker-scaffold2546-augustus-gene-0.22, maker-scaffold2583-augustus-gene-1.20, maker-scaffold2583-snap-gene-0.30, maker-scaffold2598-augustus-gene-0.22, maker-scaffold2640-snap-gene-0.52, maker-scaffold2654-snap-gene-1.42, maker-scaffold270-snap-gene-0.12, maker-scaffold271-augustus-gene-0.27,
maker-scaffold2714-snap-gene-0.44, maker-scaffold2717-snap-gene-0.54, maker-scaffold2754-augustus-gene-0.39, maker-scaffold2788-snap-gene-3.50, maker-scaffold2804-snap-gene-1.25, maker-scaffold2812-snap-gene-0.23, maker-scaffold2863-snap-gene-0.44, maker-scaffold2932-augustus-gene-0.35, maker-scaffold2981-snap-gene-0.46, maker-scaffold3-snap-gene-0.39, maker-scaffold3067-snap-gene-0.33, maker-scaffold3167-snap-gene-1.59, maker-scaffold3167-snap-gene-1.66, maker-scaffold3178-augustus-gene-0.20, maker-scaffold3190-augustus-gene-0.24, maker-scaffold3195-snap-gene-0.9, maker-scaffold32-snap-gene-0.32, maker-scaffold3204-snap-gene-0.38, maker-scaffold3250-snap-gene-0.36, maker-scaffold3284-snap-gene-0.31, maker-scaffold3287-snap-gene-1.18, maker-scaffold3306-augustus-gene-1.43, maker-scaffold3328-augustus-gene-0.23, maker-scaffold34-augustus-gene-0.20, maker-scaffold3430-augustus-gene-1.46,
maker-scaffold3435-augustus-gene-0.39, maker-scaffold3512-snap-gene-1.18, maker-scaffold3522-augustus-gene-1.57, maker-scaffold3548-augustus-gene-1.51, maker-scaffold3571-snap-gene-1.42, maker-scaffold3572-snap-gene-0.48, maker-scaffold3590-augustus-gene-1.27, maker-scaffold3635-augustus-gene-0.25, maker-scaffold364-snap-gene-1.39, maker-scaffold366-snap-gene-1.60, maker-scaffold370-snap-gene-0.28, maker-scaffold371-augustus-gene-1.39, maker-scaffold3716-augustus-gene-1.28, maker-scaffold3938-augustus-gene-0.15, maker-scaffold3946-snap-gene-0.14, maker-scaffold4037-augustus-gene-1.37, maker-scaffold4053-augustus-gene-0.39, maker-scaffold4122-snap-gene-1.47, maker-scaffold415-snap-gene-0.28, maker-scaffold4269-snap-gene-0.29, maker-scaffold4271-snap-gene-0.28, maker-scaffold428-augustus-gene-0.21, maker-scaffold4280-augustus-gene-0.23, maker-scaffold4305-snap-gene-0.40, maker-scaffold4404-augustus-gene-0.24,
maker-scaffold4431-snap-gene-3.45, maker-scaffold4509-snap-gene-0.35, maker-scaffold4557-augustus-gene-1.30, maker-scaffold4564-snap-gene-0.44, maker-scaffold457-snap-gene-0.34, maker-scaffold457-snap-gene-0.35, maker-scaffold4571-augustus-gene-0.20, maker-scaffold4585-augustus-gene-2.15, maker-scaffold461-snap-gene-1.39, maker-scaffold4636-augustus-gene-1.45, maker-scaffold4662-snap-gene-1.42, maker-scaffold4802-snap-gene-1.35, maker-scaffold482-snap-gene-1.26, maker-scaffold4897-snap-gene-0.30, maker-scaffold4911-snap-gene-0.31, maker-scaffold4952-augustus-gene-0.37, maker-scaffold4977-snap-gene-1.30, maker-scaffold5062-snap-gene-1.28, maker-scaffold5094-augustus-gene-0.31, maker-scaffold510-snap-gene-0.20, maker-scaffold5125-augustus-gene-0.23, maker-scaffold5125-augustus-gene-0.24, maker-scaffold5125-snap-gene-0.25, maker-scaffold5154-augustus-gene-0.32, maker-scaffold5190-augustus-gene-0.34,
maker-scaffold525-augustus-gene-3.41, maker-scaffold5295-snap-gene-0.13, maker-scaffold5350-snap-gene-1.63, maker-scaffold5353-snap-gene-0.36, maker-scaffold540-snap-gene-0.14, maker-scaffold5408-augustus-gene-0.32, maker-scaffold5457-snap-gene-0.40, maker-scaffold5458-augustus-gene-1.36, maker-scaffold5458-snap-gene-1.42, maker-scaffold5482-snap-gene-1.63, maker-scaffold5513-snap-gene-0.26, maker-scaffold556-snap-gene-1.30, maker-scaffold5602-augustus-gene-0.7, maker-scaffold5634-augustus-gene-0.31, maker-scaffold566-snap-gene-0.34, maker-scaffold5703-snap-gene-0.12, maker-scaffold5780-snap-gene-1.74, maker-scaffold5784-snap-gene-0.37, maker-scaffold5795-augustus-gene-0.36, maker-scaffold5820-snap-gene-0.34, maker-scaffold5865-snap-gene-0.28, maker-scaffold587-augustus-gene-0.27, maker-scaffold5884-augustus-gene-1.36, maker-scaffold5889-augustus-gene-0.28, maker-scaffold602-snap-gene-0.45,
maker-scaffold6079-augustus-gene-0.19, maker-scaffold6184-augustus-gene-0.16, maker-scaffold6199-augustus-gene-0.23, maker-scaffold6260-snap-gene-0.11, maker-scaffold628-augustus-gene-1.50, maker-scaffold6283-augustus-gene-0.22, maker-scaffold6284-augustus-gene-0.32, maker-scaffold6383-snap-gene-0.35, maker-scaffold640-snap-gene-0.29, maker-scaffold6412-augustus-gene-0.23, maker-scaffold643-snap-gene-1.52, maker-scaffold6445-augustus-gene-0.33, maker-scaffold6517-snap-gene-0.41, maker-scaffold654-snap-gene-0.38, maker-scaffold6542-snap-gene-0.33, maker-scaffold6629-augustus-gene-0.4, maker-scaffold664-augustus-gene-0.25, maker-scaffold6672-augustus-gene-1.11, maker-scaffold6768-augustus-gene-1.10, maker-scaffold6799-snap-gene-0.33, maker-scaffold6892-snap-gene-0.24, maker-scaffold6934-snap-gene-0.22, maker-scaffold6969-snap-gene-1.38, maker-scaffold699-augustus-gene-2.32, maker-scaffold7035-augustus-gene-0.9,
maker-scaffold7069-augustus-gene-1.40, maker-scaffold7097-augustus-gene-0.11, maker-scaffold7156-augustus-gene-0.44, maker-scaffold7202-snap-gene-0.37, maker-scaffold728-snap-gene-0.41, maker-scaffold7349-snap-gene-0.34, maker-scaffold7352-augustus-gene-0.29, maker-scaffold738-snap-gene-2.53, maker-scaffold744-snap-gene-1.20, maker-scaffold7500-snap-gene-0.51, maker-scaffold7595-snap-gene-0.26, maker-scaffold7642-snap-gene-0.9, maker-scaffold767-augustus-gene-0.25, maker-scaffold7700-augustus-gene-0.28, maker-scaffold779-snap-gene-0.32, maker-scaffold7796-augustus-gene-0.9, maker-scaffold783-augustus-gene-1.46, maker-scaffold783-augustus-gene-2.23, maker-scaffold7852-augustus-gene-0.24, maker-scaffold786-snap-gene-0.34, maker-scaffold793-augustus-gene-0.23, maker-scaffold7931-snap-gene-1.47, maker-scaffold7963-snap-gene-0.38, maker-scaffold8058-augustus-gene-0.10, maker-scaffold815-snap-gene-1.50,
maker-scaffold818-augustus-gene-0.25, maker-scaffold82-snap-gene-3.25, maker-scaffold832-snap-gene-1.23, maker-scaffold8324-augustus-gene-0.19, maker-scaffold8330-augustus-gene-0.6, maker-scaffold8488-snap-gene-0.12, maker-scaffold850-augustus-gene-0.23, maker-scaffold8505-augustus-gene-0.23, maker-scaffold8623-augustus-gene-0.53, maker-scaffold90-snap-gene-0.57, maker-scaffold9006-augustus-gene-0.23, maker-scaffold9042-augustus-gene-0.36, maker-scaffold9047-augustus-gene-0.11, maker-scaffold9110-augustus-gene-0.26, maker-scaffold9144-augustus-gene-0.17, maker-scaffold9273-augustus-gene-0.23, maker-scaffold931-augustus-gene-1.22, maker-scaffold9310-snap-gene-0.29, maker-scaffold9319-augustus-gene-1.15, maker-scaffold933-augustus-gene-1.31, maker-scaffold942-snap-gene-2.42, maker-scaffold9522-snap-gene-0.10, maker-scaffold9653-augustus-gene-0.13, maker-scaffold9675-snap-gene-0.8, maker-scaffold9736-augustus-gene-0.7,
maker-scaffold983-augustus-gene-0.31, maker-scaffold9872-snap-gene-0.36, snap_masked-scaffold1182-abinit-gene-0.22, snap_masked-scaffold1334-abinit-gene-0.25, snap_masked-scaffold140-abinit-gene-0.12, snap_masked-scaffold147-abinit-gene-0.17, snap_masked-scaffold157-abinit-gene-0.5, snap_masked-scaffold1772-abinit-gene-0.22, snap_masked-scaffold17886-abinit-gene-0.4, snap_masked-scaffold1905-abinit-gene-0.25, snap_masked-scaffold194-abinit-gene-0.9, snap_masked-scaffold1953-abinit-gene-0.36, snap_masked-scaffold2053-abinit-gene-0.23, snap_masked-scaffold2296-abinit-gene-0.12, snap_masked-scaffold2466-abinit-gene-0.15, snap_masked-scaffold2738-abinit-gene-0.26, snap_masked-scaffold2894-abinit-gene-0.15, snap_masked-scaffold2894-abinit-gene-0.16, snap_masked-scaffold3399-abinit-gene-0.6, snap_masked-scaffold3738-abinit-gene-0.15, snap_masked-scaffold3774-abinit-gene-2.11, snap_masked-scaffold4168-abinit-gene-0.14, snap_masked-scaffold4725-abinit-gene-1.21, snap_masked-scaffold5298-abinit-gene-0.14, snap_masked-scaffold5347-abinit-gene-1.14,
snap_masked-scaffold5811-abinit-gene-0.7, snap_masked-scaffold616-abinit-gene-0.23, snap_masked-scaffold6383-abinit-gene-0.13, snap_masked-scaffold6999-abinit-gene-0.15, snap_masked-scaffold7018-abinit-gene-0.17, snap_masked-scaffold7119-abinit-gene-0.8, snap_masked-scaffold738-abinit-gene-2.19, snap_masked-scaffold7388-abinit-gene-2.12, snap_masked-scaffold740-abinit-gene-0.13, snap_masked-scaffold7401-abinit-gene-0.27, snap_masked-scaffold7591-abinit-gene-1.18, snap_masked-scaffold8564-abinit-gene-0.34, snap_masked-scaffold991-abinit-gene-0.19, snap_masked-scaffold9912-abinit-gene-0.10

Targets with a motif in a conserved element (2218):
augustus_masked-scaffold1016-abinit-gene-0.6, augustus_masked-scaffold1020-abinit-gene-0.4, augustus_masked-scaffold1022-abinit-gene-0.1, augustus_masked-scaffold10224-abinit-gene-0.2, augustus_masked-scaffold1023-abinit-gene-1.3, augustus_masked-scaffold103-abinit-gene-0.6, augustus_masked-scaffold10444-abinit-gene-0.1, augustus_masked-scaffold10663-abinit-gene-0.8, augustus_masked-scaffold1068-abinit-gene-0.7, augustus_masked-scaffold10720-abinit-gene-0.8, augustus_masked-scaffold10818-abinit-gene-1.2, augustus_masked-scaffold10941-abinit-gene-0.0, augustus_masked-scaffold10960-abinit-gene-2.0, augustus_masked-scaffold1098-abinit-gene-3.6, augustus_masked-scaffold1105-abinit-gene-0.3, augustus_masked-scaffold11196-abinit-gene-0.1, augustus_masked-scaffold112-abinit-gene-0.0, augustus_masked-scaffold1145-abinit-gene-1.13, augustus_masked-scaffold115-abinit-gene-0.8, augustus_masked-scaffold115-abinit-gene-2.4, augustus_masked-scaffold11577-abinit-gene-0.0, augustus_masked-scaffold11719-abinit-gene-0.2, augustus_masked-scaffold11926-abinit-gene-0.0, augustus_masked-scaffold12125-abinit-gene-0.0, augustus_masked-scaffold12314-abinit-gene-0.0,
augustus_masked-scaffold1283-abinit-gene-0.4, augustus_masked-scaffold12853-abinit-gene-0.1, augustus_masked-scaffold1314-abinit-gene-4.10, augustus_masked-scaffold1317-abinit-gene-1.9, augustus_masked-scaffold1344-abinit-gene-0.4, augustus_masked-scaffold13567-abinit-gene-0.0, augustus_masked-scaffold1395-abinit-gene-0.6, augustus_masked-scaffold1400-abinit-gene-0.12, augustus_masked-scaffold1418-abinit-gene-1.1, augustus_masked-scaffold1418-abinit-gene-1.3, augustus_masked-scaffold1456-abinit-gene-1.6, augustus_masked-scaffold150-abinit-gene-0.6, augustus_masked-scaffold1522-abinit-gene-0.7, augustus_masked-scaffold1536-abinit-gene-2.1, augustus_masked-scaffold1561-abinit-gene-0.0, augustus_masked-scaffold15732-abinit-gene-0.1, augustus_masked-scaffold1587-abinit-gene-0.7, augustus_masked-scaffold1599-abinit-gene-0.8, augustus_masked-scaffold1668-abinit-gene-0.0, augustus_masked-scaffold18-abinit-gene-0.5, augustus_masked-scaffold1808-abinit-gene-0.4, augustus_masked-scaffold18107-abinit-gene-0.1, augustus_masked-scaffold182-abinit-gene-0.3, augustus_masked-scaffold1824-abinit-gene-0.2, augustus_masked-scaffold18243-abinit-gene-0.1,
augustus_masked-scaffold18415-abinit-gene-0.0, augustus_masked-scaffold1850-abinit-gene-1.14, augustus_masked-scaffold1896-abinit-gene-0.8, augustus_masked-scaffold1902-abinit-gene-0.2, augustus_masked-scaffold1953-abinit-gene-0.9, augustus_masked-scaffold1986-abinit-gene-0.3, augustus_masked-scaffold1996-abinit-gene-0.11, augustus_masked-scaffold2019-abinit-gene-0.1, augustus_masked-scaffold202-abinit-gene-1.7, augustus_masked-scaffold2045-abinit-gene-1.1, augustus_masked-scaffold2067-abinit-gene-1.7, augustus_masked-scaffold21-abinit-gene-3.6, augustus_masked-scaffold2155-abinit-gene-3.3, augustus_masked-scaffold2161-abinit-gene-0.8, augustus_masked-scaffold2162-abinit-gene-0.11, augustus_masked-scaffold2179-abinit-gene-0.9, augustus_masked-scaffold2236-abinit-gene-1.15, augustus_masked-scaffold2280-abinit-gene-0.4, augustus_masked-scaffold2301-abinit-gene-3.0, augustus_masked-scaffold2359-abinit-gene-0.8, augustus_masked-scaffold2415-abinit-gene-0.4, augustus_masked-scaffold2443-abinit-gene-3.11, augustus_masked-scaffold2525-abinit-gene-0.10, augustus_masked-scaffold2580-abinit-gene-0.4, augustus_masked-scaffold2598-abinit-gene-1.4,
augustus_masked-scaffold2703-abinit-gene-0.1, augustus_masked-scaffold2705-abinit-gene-0.2, augustus_masked-scaffold2779-abinit-gene-0.3, augustus_masked-scaffold2780-abinit-gene-0.5, augustus_masked-scaffold2788-abinit-gene-2.1, augustus_masked-scaffold2832-abinit-gene-0.3, augustus_masked-scaffold284-abinit-gene-0.9, augustus_masked-scaffold2848-abinit-gene-0.2, augustus_masked-scaffold2858-abinit-gene-0.2, augustus_masked-scaffold286-abinit-gene-0.7, augustus_masked-scaffold287-abinit-gene-0.6, augustus_masked-scaffold2871-abinit-gene-1.9, augustus_masked-scaffold2873-abinit-gene-0.8, augustus_masked-scaffold2913-abinit-gene-2.4, augustus_masked-scaffold2924-abinit-gene-0.9, augustus_masked-scaffold2950-abinit-gene-0.3, augustus_masked-scaffold2964-abinit-gene-1.4, augustus_masked-scaffold2987-abinit-gene-0.2, augustus_masked-scaffold3014-abinit-gene-0.1, augustus_masked-scaffold3047-abinit-gene-0.4, augustus_masked-scaffold3099-abinit-gene-1.5, augustus_masked-scaffold313-abinit-gene-0.6, augustus_masked-scaffold3140-abinit-gene-0.10, augustus_masked-scaffold3167-abinit-gene-2.1, augustus_masked-scaffold3198-abinit-gene-0.0,
augustus_masked-scaffold3213-abinit-gene-1.2, augustus_masked-scaffold3247-abinit-gene-1.11, augustus_masked-scaffold3265-abinit-gene-0.0, augustus_masked-scaffold3334-abinit-gene-1.8, augustus_masked-scaffold3337-abinit-gene-0.5, augustus_masked-scaffold3407-abinit-gene-0.2, augustus_masked-scaffold3453-abinit-gene-0.0, augustus_masked-scaffold3463-abinit-gene-0.1, augustus_masked-scaffold352-abinit-gene-0.1, augustus_masked-scaffold3610-abinit-gene-0.5, augustus_masked-scaffold3622-abinit-gene-0.5, augustus_masked-scaffold366-abinit-gene-0.6, augustus_masked-scaffold3674-abinit-gene-0.11, augustus_masked-scaffold3685-abinit-gene-1.14, augustus_masked-scaffold3685-abinit-gene-1.6, augustus_masked-scaffold3727-abinit-gene-0.11, augustus_masked-scaffold3774-abinit-gene-0.2, augustus_masked-scaffold380-abinit-gene-0.2, augustus_masked-scaffold3809-abinit-gene-0.6, augustus_masked-scaffold3813-abinit-gene-0.9, augustus_masked-scaffold3829-abinit-gene-0.3, augustus_masked-scaffold3829-abinit-gene-1.9, augustus_masked-scaffold3867-abinit-gene-0.3, augustus_masked-scaffold389-abinit-gene-1.1, augustus_masked-scaffold390-abinit-gene-1.8,
augustus_masked-scaffold3929-abinit-gene-2.1, augustus_masked-scaffold3958-abinit-gene-0.1, augustus_masked-scaffold3971-abinit-gene-0.11, augustus_masked-scaffold4003-abinit-gene-0.6, augustus_masked-scaffold4023-abinit-gene-0.14, augustus_masked-scaffold4037-abinit-gene-1.9, augustus_masked-scaffold405-abinit-gene-0.0, augustus_masked-scaffold4058-abinit-gene-0.7, augustus_masked-scaffold409-abinit-gene-2.7, augustus_masked-scaffold411-abinit-gene-0.4, augustus_masked-scaffold4117-abinit-gene-1.0, augustus_masked-scaffold42-abinit-gene-1.1, augustus_masked-scaffold4241-abinit-gene-0.0, augustus_masked-scaffold4249-abinit-gene-2.5, augustus_masked-scaffold4297-abinit-gene-0.8, augustus_masked-scaffold4393-abinit-gene-0.5, augustus_masked-scaffold4508-abinit-gene-0.1, augustus_masked-scaffold4599-abinit-gene-1.12, augustus_masked-scaffold461-abinit-gene-2.2, augustus_masked-scaffold4627-abinit-gene-2.8, augustus_masked-scaffold4628-abinit-gene-0.16, augustus_masked-scaffold4687-abinit-gene-1.13, augustus_masked-scaffold4715-abinit-gene-0.0, augustus_masked-scaffold482-abinit-gene-0.6, augustus_masked-scaffold5042-abinit-gene-0.12,
augustus_masked-scaffold5283-abinit-gene-0.10, augustus_masked-scaffold53-abinit-gene-1.3, augustus_masked-scaffold5306-abinit-gene-1.4, augustus_masked-scaffold5434-abinit-gene-0.6, augustus_masked-scaffold546-abinit-gene-0.2, augustus_masked-scaffold5475-abinit-gene-0.7, augustus_masked-scaffold5565-abinit-gene-0.9, augustus_masked-scaffold559-abinit-gene-0.5, augustus_masked-scaffold5600-abinit-gene-2.1, augustus_masked-scaffold5601-abinit-gene-1.9, augustus_masked-scaffold5675-abinit-gene-0.8, augustus_masked-scaffold5712-abinit-gene-0.9, augustus_masked-scaffold58-abinit-gene-0.8, augustus_masked-scaffold587-abinit-gene-1.14, augustus_masked-scaffold5985-abinit-gene-0.7, augustus_masked-scaffold6007-abinit-gene-0.3, augustus_masked-scaffold6009-abinit-gene-0.4, augustus_masked-scaffold6167-abinit-gene-1.7, augustus_masked-scaffold6185-abinit-gene-0.5, augustus_masked-scaffold6283-abinit-gene-1.11, augustus_masked-scaffold647-abinit-gene-2.1, augustus_masked-scaffold6523-abinit-gene-1.1, augustus_masked-scaffold6774-abinit-gene-1.1, augustus_masked-scaffold682-abinit-gene-0.2, augustus_masked-scaffold6829-abinit-gene-0.6,
augustus_masked-scaffold683-abinit-gene-0.11, augustus_masked-scaffold6862-abinit-gene-0.2, augustus_masked-scaffold6881-abinit-gene-1.2, augustus_masked-scaffold6947-abinit-gene-0.11, augustus_masked-scaffold699-abinit-gene-2.9, augustus_masked-scaffold7027-abinit-gene-0.8, augustus_masked-scaffold7167-abinit-gene-0.13, augustus_masked-scaffold7167-abinit-gene-1.0, augustus_masked-scaffold7189-abinit-gene-0.3, augustus_masked-scaffold7344-abinit-gene-0.3, augustus_masked-scaffold7347-abinit-gene-2.0, augustus_masked-scaffold7362-abinit-gene-0.4, augustus_masked-scaffold756-abinit-gene-0.10, augustus_masked-scaffold756-abinit-gene-0.9, augustus_masked-scaffold756-abinit-gene-1.7, augustus_masked-scaffold7562-abinit-gene-0.4, augustus_masked-scaffold7562-abinit-gene-0.5, augustus_masked-scaffold7615-abinit-gene-0.1, augustus_masked-scaffold7689-abinit-gene-0.4, augustus_masked-scaffold773-abinit-gene-0.8, augustus_masked-scaffold785-abinit-gene-0.1, augustus_masked-scaffold7874-abinit-gene-0.5, augustus_masked-scaffold7924-abinit-gene-0.7, augustus_masked-scaffold8-abinit-gene-0.3, augustus_masked-scaffold802-abinit-gene-0.4,
augustus_masked-scaffold804-abinit-gene-0.4, augustus_masked-scaffold806-abinit-gene-2.1, augustus_masked-scaffold82-abinit-gene-1.4, augustus_masked-scaffold8204-abinit-gene-0.2, augustus_masked-scaffold8436-abinit-gene-0.0, augustus_masked-scaffold8444-abinit-gene-0.14, augustus_masked-scaffold8580-abinit-gene-0.2, augustus_masked-scaffold8800-abinit-gene-1.3, augustus_masked-scaffold8935-abinit-gene-0.0, augustus_masked-scaffold8973-abinit-gene-0.0, augustus_masked-scaffold9190-abinit-gene-0.10, augustus_masked-scaffold926-abinit-gene-1.2, augustus_masked-scaffold958-abinit-gene-0.5, augustus_masked-scaffold968-abinit-gene-0.5, augustus_masked-scaffold982-abinit-gene-0.4, augustus_masked-scaffold982-abinit-gene-0.5, augustus_masked-scaffold9863-abinit-gene-0.9, maker-scaffold100-augustus-gene-0.32, maker-scaffold100-snap-gene-0.42, maker-scaffold100-snap-gene-1.59, maker-scaffold10016-augustus-gene-0.10, maker-scaffold1004-augustus-gene-1.28, maker-scaffold10056-snap-gene-0.19, maker-scaffold10066-augustus-gene-0.7, maker-scaffold1007-snap-gene-0.46,
maker-scaffold10077-augustus-gene-0.23, maker-scaffold10080-snap-gene-0.50, maker-scaffold10091-snap-gene-0.22, maker-scaffold10091-snap-gene-0.25, maker-scaffold1013-snap-gene-1.15, maker-scaffold10152-augustus-gene-0.11, maker-scaffold1017-snap-gene-0.27, maker-scaffold10177-snap-gene-0.23, maker-scaffold10178-snap-gene-0.22, maker-scaffold10181-augustus-gene-0.14, maker-scaffold10187-augustus-gene-0.37, maker-scaffold10219-augustus-gene-0.34, maker-scaffold1022-augustus-gene-0.24, maker-scaffold1024-augustus-gene-0.13, maker-scaffold1027-augustus-gene-1.37, maker-scaffold1027-snap-gene-1.48, maker-scaffold1028-augustus-gene-1.28, maker-scaffold10284-snap-gene-0.49, maker-scaffold10284-snap-gene-0.51, maker-scaffold10288-augustus-gene-1.14, maker-scaffold10289-snap-gene-0.24, maker-scaffold1029-augustus-gene-1.29, maker-scaffold10318-augustus-gene-0.21, maker-scaffold1033-augustus-gene-0.28, maker-scaffold10335-snap-gene-0.12
